# Pentose phosphate pathway - Virgibacillus pantothenticus
KEGG pathway vpt00030
Organism: Virgibacillus pantothenticus (Prokaryotes > Bacteria > Bacilli > Virgibacillus)
Derived from the reference map by orthology, which does not show that the pathway is active here.
Class: Metabolism > Carbohydrate metabolism

[Pentose phosphate pathway (Pentose phosphate cycle) (module M00004, complete in this genome)]
1. beta-D-Glucose 6-phosphate => D-Glucono-1,5-lactone 6-phosphate. beta-D-Glucose 6-phosphate + NADP+ <=> D-Glucono-1,5-lactone 6-phosphate + NADPH + H+ (R02736, EC 1.1.1.363, 1.1.1.49). Catalysed by glucose-6-phosphate 1-dehydrogenase: KBP50_19645. Alternatively: beta-D-Glucose 6-phosphate + NAD+ <=> D-Glucono-1,5-lactone 6-phosphate + NADH + H+ (R10907, EC 1.1.1.363). Catalysed by glucose-6-phosphate 1-dehydrogenase: KBP50_19645.
2. D-Glucono-1,5-lactone 6-phosphate => 6-Phospho-D-gluconate. D-Glucono-1,5-lactone 6-phosphate + H2O <=> 6-Phospho-D-gluconate (R02035, EC 3.1.1.31). Catalysed by 6-phosphogluconolactonase: KBP50_13440.
3. 6-Phospho-D-gluconate => D-Ribulose 5-phosphate. 6-Phospho-D-gluconate + NADP+ <=> D-Ribulose 5-phosphate + CO2 + NADPH + H+ (R01528, EC 1.1.1.44). Catalysed by 6-phosphogluconate dehydrogenase: gndA (KBP50_19560), gnd (KBP50_20395). Alternatively: 6-Phospho-D-gluconate + NAD+ <=> D-Ribulose 5-phosphate + CO2 + NADH + H+ (R10221, EC 1.1.1.343). Catalysed by 6-phosphogluconate dehydrogenase: gndA, gnd.
4. D-Ribulose 5-phosphate <=> D-Xylulose 5-phosphate (R01529, EC 5.1.3.1). Catalysed by ribulose-phosphate 3-epimerase: KBP50_10010.
5. From the product of step 3: D-Ribulose 5-phosphate <=> D-Ribose 5-phosphate. D-Ribose 5-phosphate <=> D-Ribulose 5-phosphate (R01056, EC 5.3.1.6). Catalysed by ribose 5-phosphate isomerase A: rpiA (KBP50_20735); ribose 5-phosphate isomerase B: rpiB (KBP50_19835).
6. D-Ribose 5-phosphate + D-Xylulose 5-phosphate <=> Sedoheptulose 7-phosphate + D-Glyceraldehyde 3-phosphate. Sedoheptulose 7-phosphate + D-Glyceraldehyde 3-phosphate <=> D-Ribose 5-phosphate + D-Xylulose 5-phosphate (R01641, EC 2.2.1.1). Catalysed by transketolase: KBP50_00175, KBP50_00180, tkt (KBP50_09255), tkt (KBP50_11310).
7. Sedoheptulose 7-phosphate + D-Glyceraldehyde 3-phosphate <=> D-Erythrose 4-phosphate + D-Fructose 6-phosphate (R08575, EC 2.2.1.2). Catalysed by transaldolase: fsa (KBP50_19905).
8. D-Erythrose 4-phosphate + D-Xylulose 5-phosphate <=> D-Fructose 6-phosphate + D-Glyceraldehyde 3-phosphate. D-Fructose 6-phosphate + D-Glyceraldehyde 3-phosphate <=> D-Erythrose 4-phosphate + D-Xylulose 5-phosphate (R01067, EC 2.2.1.1). Catalysed by transketolase: KBP50_00175, KBP50_00180, tkt.
9. D-Fructose 6-phosphate <=> alpha-D-Glucose 6-phosphate. alpha-D-Glucose 6-phosphate <=> D-Fructose 6-phosphate (R13199, EC 5.3.1.9). Catalysed by glucose-6-phosphate isomerase: KBP50_05660.
10. alpha-D-Glucose 6-phosphate <=> beta-D-Glucose 6-phosphate (R02739, EC 5.3.1.9). Catalysed by glucose-6-phosphate isomerase: KBP50_05660.

[Formaldehyde assimilation, ribulose monophosphate pathway (module M00345, complete in this genome)]
1. D-Ribulose 5-phosphate + Formaldehyde <=> D-arabino-Hex-3-ulose 6-phosphate (R05338, EC 4.1.2.43). Catalysed by 3-hexulose-6-phosphate synthase: KBP50_20725.
2. D-arabino-Hex-3-ulose 6-phosphate <=> D-Fructose 6-phosphate (R05339, EC 5.3.1.27). Catalysed by 6-phospho-3-hexuloisomerase: hxlB (KBP50_20760).
3. D-Fructose 6-phosphate => D-Fructose 1,6-bisphosphate. ATP + D-Fructose 6-phosphate <=> ADP + D-Fructose 1,6-bisphosphate (R00756, EC 2.7.1.11). Catalysed by 6-phosphofructokinase 1: pfkA (KBP50_06240).
4. D-Fructose 1,6-bisphosphate <=> D-Glyceraldehyde 3-phosphate. D-Fructose 1,6-bisphosphate <=> Glycerone phosphate + D-Glyceraldehyde 3-phosphate (R01068, EC 4.1.2.13). Catalysed by fructose-bisphosphate aldolase, class I: KBP50_21305; fructose-bisphosphate aldolase, class II: KBP50_19910, KBP50_21320.

[Further reactions]
  2-Dehydro-3-deoxy-6-phospho-D-gluconate <=> D-Glyceraldehyde 3-phosphate + Pyruvate (R05605, EC 4.1.2.14). Catalysed by 2-dehydro-3-deoxyphosphogluconate aldolase / (4S)-4-hydroxy-2-oxoglutarate aldolase: KBP50_14975, KBP50_20755.
  D-Ribose 5-phosphate <=> 5-Phospho-alpha-D-ribose 1-diphosphate. ATP + D-Ribose 5-phosphate <=> AMP + 5-Phospho-alpha-D-ribose 1-diphosphate (R01049, EC 2.7.6.1). Catalysed by ribose-phosphate pyrophosphokinase: KBP50_00520.
  2-Dehydro-3-deoxy-D-gluconate => 2-Dehydro-3-deoxy-6-phospho-D-gluconate. ATP + 2-Dehydro-3-deoxy-D-gluconate <=> ADP + 2-Dehydro-3-deoxy-6-phospho-D-gluconate (R01541, EC 2.7.1.45). Catalysed by 2-dehydro-3-deoxygluconokinase: KBP50_00195, KBP50_14370, KBP50_14980, KBP50_20730.
  D-Fructose 1,6-bisphosphate => D-Fructose 6-phosphate. D-Fructose 1,6-bisphosphate + H2O <=> D-Fructose 6-phosphate + Orthophosphate (R00762, EC 3.1.3.11). Catalysed by fructose-1,6-bisphosphatase II: glpX (KBP50_19895).
  alpha-D-Glucose 6-phosphate <=> beta-D-Fructose 6-phosphate (R02740, EC 5.3.1.9). Catalysed by glucose-6-phosphate isomerase: KBP50_05660.
  D-Gluconic acid => 6-Phospho-D-gluconate. ATP + D-Gluconic acid <=> ADP + 6-Phospho-D-gluconate (R01737, EC 2.7.1.12). Catalysed by gluconokinase: gntK (KBP50_15395).
  D-Gluconic acid <=> 2-Keto-D-gluconic acid. D-Gluconic acid + NADP+ <=> 2-Keto-D-gluconic acid + NADPH + H+ (R01739, EC 1.1.1.215). Catalysed by glyoxylate/hydroxypyruvate/2-ketogluconate reductase: KBP50_18320.
  D-Ribose <=> D-Ribose 5-phosphate. ATP + D-Ribose <=> ADP + D-Ribose 5-phosphate (R01051, EC 2.7.1.15). Catalysed by ribokinase: rbsK (KBP50_04850), rbsK (KBP50_18520).
  alpha-D-Ribose 1-phosphate <=> D-Ribose 5-phosphate (R01057, EC 5.4.2.2, 5.4.2.7). Catalysed by phosphoglucomutase: KBP50_20135; phosphopentomutase: deoB (KBP50_08350), KBP50_10785.
  2-Deoxy-D-ribose 1-phosphate <=> 2-Deoxy-D-ribose 5-phosphate (R02749, EC 5.4.2.7). Catalysed by phosphopentomutase: deoB, KBP50_10785.
  2-Deoxy-D-ribose 5-phosphate <=> D-Glyceraldehyde 3-phosphate. 2-Deoxy-D-ribose 5-phosphate <=> D-Glyceraldehyde 3-phosphate + Acetaldehyde (R01066, EC 4.1.2.4). Catalysed by deoxyribose-phosphate aldolase: deoC (KBP50_07700), deoC (KBP50_14165).
  Deoxyribose <=> 2-Deoxy-D-ribose 5-phosphate. 2-Deoxy-D-ribose 5-phosphate + ADP <=> Deoxyribose + ATP (R02750, EC 2.7.1.15). Catalysed by ribokinase: rbsK.

[Modules complete in this genome]
  Formaldehyde assimilation, ribulose monophosphate pathway (M00345)
  Pentose phosphate pathway (Pentose phosphate cycle) (M00004)
  PRPP biosynthesis, ribose-5P => PRPP (M00005)
  Pentose phosphate pathway, oxidative phase, glucose-6P => ribulose-5P (M00006)
  Pentose phosphate pathway, non-oxidative phase, fructose-6P => ribose-5P (M00007)
  Pentose phosphate pathway, archaea, fructose-6P => ribose-5P (M00580)
